Lactobacillus rogosae strain ATCC 27753 (Tjmoutinho/Lactobacillus): Naphthalene degradation
Organism: [Lactobacillus] rogosae
7 reactions and 2 genes.
The model file names no subsystems; reactions are grouped by the subsystem or pathway that their identifiers have in BiGG, VMH, KEGG or MetaCyc, so a group may be only a fragment of its pathway.

1. rxn04723 (rxn04723_c), EC 1.2.1.-
   H2O + NAD + 3-Methylsalicylaldehyde <=> NADH + 2 H+ + 3-Methylsalicylate  (cytosol)
   Genes: 706562_._3_._peg_._1575

2. (2-naphthyl)methanol:NAD+ oxidoreductase (rxn04736_c), EC 1.1.1.1
   NAD + (2-Naphthyl)methanol <=> NADH + H+ + 2-Naphthaldehyde  (cytosol)
   Genes: 706562_._3_._peg_._1208

3. rxn04737 (rxn04737_c), EC 1.2.1.-
   H2O + NAD + 2-Naphthaldehyde <=> NADH + 2 H+ + 2-Naphthoic acid  (cytosol)
   Genes: 706562_._3_._peg_._1575

4. salicylaldehyde:NAD+ oxidoreductase (rxn02107_c), EC 1.2.1.-, 1.2.1.65
   H2O + NAD + Salicylaldehyde <=> NADH + 2 H+ + SALC  (cytosol)
   Genes: 706562_._3_._peg_._1575

5. 1-hydroxymethylnaphthalene:NAD+ oxidoreductase (rxn04726_c), EC 1.1.1.1
   NAD + 1-Naphthalenemethanol <=> NADH + H+ + 1-Naphthaldehyde  (cytosol)
   Genes: 706562_._3_._peg_._1208

6. rxn04727 (rxn04727_c), EC 1.2.1.-
   H2O + NAD + 1-Naphthaldehyde <=> NADH + 2 H+ + 1-Naphthoic acid  (cytosol)
   Genes: 706562_._3_._peg_._1575

7. rxn04744 (rxn04744_c), EC 1.2.1.-
   H2O + NAD + 4-Hydroxymethylsalicylaldehyde <=> NADH + 2 H+ + 4-Hydroxymethylsalicylate  (cytosol)
   Genes: 706562_._3_._peg_._1575

Genes: 706562_._3_._peg_._1575, 706562_._3_._peg_._1208